One subsystem of EMBL GEMs Sphingomonas changbaiensis NBRC 104936, a genome-scale metabolic model of Sphingomonas changbaiensis NBRC 104936: 3 reactions and 5 genes.
The model file names no subsystems; reactions are grouped by the subsystem or pathway that their identifiers have in BiGG, VMH, KEGG or MetaCyc, so a group may be only a fragment of its pathway.

1. Acyl-CoA dehydrogenase (butanoyl-CoA), EC 1.3.99.2
   Crotonoyl-CoA + H+ + NADH -> Butanoyl-CoA + NAD+  (cytosol)
   Genes: WP_046347625.1 or WP_046349529.1

2. Acyl-CoA dehydrogenase (hexanoyl-CoA), EC 1.3.1.44
   H+ + Trans-Hex-2-enoyl-CoA + NADH -> Hexanoyl-CoA (n-C6:0CoA) + NAD+  (cytosol)
   Genes: WP_046347625.1 or WP_046349529.1

3. Fatty acid  CoA ligase  tetradecanoate
   ATP + CoA + Tetradecanoate (n-C14:0) -> AMP + Diphosphate + Tetradecanoyl-CoA (n-C14:0CoA)  (cytosol)
   Genes: WP_046347029.1 or WP_046348015.1 or WP_046348950.1

Subsystem: Fatty Acid Degradation